Organism: Fragaria vesca
Source: MapMan bin assignment (PLAZA 5.0)

Genes assigned to this bin (1):
- FvH4_5g12950

MapMan bin: External stimuli response > drought > stomatal closure signalling > calcium sensor (CAS)
Identifier: 26.5.1.2
Parent bin: External stimuli response > drought > stomatal closure signalling
